Eif3a
Organism: Rattus norvegicus (translated from human by orthology)
Evidence: text mining, prediction, high-throughput screens or automatic expansion of pathway diagrams; not curated as such by hand
Identifier: Q1JU68
Protein name: Eukaryotic translation initiation factor 3 subunit A

Text-mined or predicted regulation:
1. Transcription factors without a cited paper, each regulates transcription of Eif3a: A0A8I5ZMQ8, E2f4, Egr1, Esr1, Ets1, Foxa1, Gata3, Hnf4a, Mitf, Tfap2c, Zfp263 [PAZAR, DoRothEA confidence D]; A0A8I5ZPH2, A6KIC0, Tgif2 [ReMap, DoRothEA confidence D]; E2f2 [RegNetwork, TRED, DoRothEA confidence D]; Taf1 [ENCODE-proximal]